Tetrahydrofolate interconversion in Sinimarinibacterium flocculans

Class: One-carbon metabolism. Proteins placed by automatic annotation (unreviewed entries).

Member: glycine hydroxymethyltransferase (EC 2.1.2.1). Genes: glyA (C8D93_104197, A0A318EE82)
  (6R)-5,10-methylene-5,6,7,8-tetrahydrofolate + glycine + H2O = (6S)-5,6,7,8-tetrahydrofolate + L-serine [RHEA:15481]
Member: methylenetetrahydrofolate reductase (NADH) (EC 1.5.1.54); methylenetetrahydrofolate reductase [NAD(P)H] (EC 1.5.1.20). Genes: C8D93_103351 (A0A318EG48)
  (6S)-5-methyl-5,6,7,8-tetrahydrofolate + NAD(+) = (6R)-5,10-methylene-5,6,7,8-tetrahydrofolate + NADH + H(+) [RHEA:19821]
Member: methylenetetrahydrofolate dehydrogenase (NADP(+)) (EC 1.5.1.5); methenyltetrahydrofolate cyclohydrolase (EC 3.5.4.9). Genes: folD (C8D93_104247, A0A318EED2)
  (6R)-5,10-methylene-5,6,7,8-tetrahydrofolate + NADP(+) = (6R)-5,10-methenyltetrahydrofolate + NADPH [RHEA:22812]
  (6R)-5,10-methenyltetrahydrofolate + H2O = (6R)-10-formyltetrahydrofolate + H(+) [RHEA:23700]
